Menaquinone biosynthesis in Fibrobacter succinogenes sub succinogenes S85

Genome GCF_000024665.1 (Other_Bacteria); 6 of 12 orthologous groups present.

- MenH, 2-succinyl-6-hydroxy-2,4-cyclohexadiene-1-carboxylate synthase (COG0596; EC 4.2.99.20): FISUC_RS09100 (WP_014546488.1, 269 aa), FISUC_RS12180 (WP_015732297.1, 464 aa)
- MenE/FadK, O-succinylbenzoic acid-CoA ligase (COG0318; EC 6.2.1.26): FISUC_RS00935 (WP_167530841.1, 1111 aa), FISUC_RS12250 (WP_015732303.1, 989 aa), FISUC_RS14060 (WP_014544913.1, 1141 aa)
- FadM, 1,4-dihydroxy-2-naphthoyl-CoA hydrolase (COG0824; EC 3.1.2.28): FISUC_RS06390 (WP_014545995.1, 137 aa), FISUC_RS15095 (WP_014545107.1, 145 aa), FISUC_RS15570 (WP_015732505.1, 143 aa)
- MqnA, Chorismate dehydratase (COG1427; EC 4.2.1.151): FISUC_RS07940 (WP_015732054.1, 273 aa)
- MtnN, Futalosine hydrolase (COG0775; EC 3.2.2.26): FISUC_RS09415 (WP_015732148.1, 236 aa)
- MqnD, 1,4-dihydroxy-6-naphtoate synthase (COG2107; EC 4.1.-.-): FISUC_RS09420 (WP_014546550.1, 263 aa)
Not found in this genome: MenF (COG1169), MenD (COG1165), MenC (COG1441), MenB (COG0447), MenA (COG1575), Add (COG1816)
